# Lipid metabolism > lipid degradation > fatty acid degradation > glyoxylate cycle > malate synthase

Organism: Triticum aestivum
Source: MapMan bin assignment (PLAZA 5.0)

Genes assigned to this bin (3):
- LOC123041565 (malate synthase)
- LOC123053707 (malate synthase)
- LOC123189581 (malate synthase)

Identifier: 5.7.3.6.4
Parent bin: Lipid metabolism > lipid degradation > fatty acid degradation > glyoxylate cycle
